Butanoate metabolism - Bacteroides stercoris
KEGG pathway bste00650
Organism: Bacteroides stercoris (Prokaryotes > Bacteria > Bacteroidota > Bacteroides)
Genes are placed on KEGG's reference pathway by orthology. The organism may not use every step.
Class: Metabolism > Carbohydrate metabolism

Reactions
  L-Glutamate => 4-Aminobutanoate. L-Glutamate <=> 4-Aminobutanoate + CO2 (R00261, EC 4.1.1.15). Catalysed by glutamate decarboxylase: K6V31_04350.
  Propan-2-ol <=> Acetone. Propan-2-ol + NAD+ <=> Acetone + NADH + H+ (R10703, EC 1.1.1.-). Catalysed by alcohol dehydrogenase: K6V31_06005.
  Succinate <=> Fumarate. Quinone + Succinate <=> Hydroquinone + Fumarate (R02164, EC 1.3.5.1). Catalysed by succinate dehydrogenase flavoprotein subunit: K6V31_10380; succinate dehydrogenase iron-sulfur subunit: K6V31_10385; succinate dehydrogenase cytochrome b subunit: K6V31_10375.
  Pyruvate => Acetyl-CoA. Acetyl-CoA + Formate <=> CoA + Pyruvate (R00212, EC 2.3.1.54). Catalysed by formate C-acetyltransferase: pflB (K6V31_01175).
  Pyruvate => (S)-2-Acetolactate. (S)-2-Acetolactate + CO2 <=> 2 Pyruvate (R00226, EC 2.2.1.6). Catalysed by acetolactate synthase I/II/III large subunit: ilvB (K6V31_07450); acetolactate synthase I/III small subunit: ilvN (K6V31_07445).
  Pyruvate => Acetyl-CoA. 2 Reduced ferredoxin + Acetyl-CoA + CO2 + 2 H+ <=> 2 Oxidized ferredoxin + Pyruvate + CoA (R01196, EC 1.2.7.1, 1.2.7.11). Catalysed by 2-oxoglutarate/2-oxoacid ferredoxin oxidoreductase subunit alpha: K6V31_00320, K6V31_10015; 2-oxoglutarate/2-oxoacid ferredoxin oxidoreductase subunit beta: K6V31_00315, K6V31_10020; pyruvate-ferredoxin/flavodoxin oxidoreductase: nifJ (K6V31_15215).
  Butanoyl-CoA <=> Butanoylphosphate. Butanoyl-CoA + Orthophosphate <=> CoA + Butanoylphosphate (R01174, EC 2.3.1.19). Catalysed by phosphate butyryltransferase: K6V31_09660.
  Butanoic acid <=> Butanoylphosphate. ATP + Butanoic acid <=> ADP + Butanoylphosphate (R01688, EC 2.7.2.7). Catalysed by butyrate kinase: buk (K6V31_09655).
  Glutaconyl-1-CoA => Crotonoyl-CoA. Glutaconyl-1-CoA <=> Crotonoyl-CoA + CO2 (R03028, EC 1.3.8.6, 7.2.4.5). Catalysed by carboxybiotin decarboxylase: K6V31_05750, K6V31_15580; glutaconyl-CoA/methylmalonyl-CoA decarboxylase subunit gamma: K6V31_05745.

Compounds on the reference map, across all species
Pyruvate; Acetyl-CoA; L-Glutamate; 2-Oxoglutarate; Succinate; Succinyl-CoA; Fumarate; Methanol; Butanoyl-CoA; Acetoacetate; Acetone; Succinate semialdehyde; Butanoic acid; Acetoacetyl-CoA; 4-Aminobutanoate; (S)-3-Hydroxy-3-methylglutaryl-CoA; (R)-Malate; Diacetyl; (R)-Acetoin; Crotonoyl-CoA; 4-Hydroxybutanoic acid; (R)-3-Hydroxybutanoate; (S)-3-Hydroxybutanoyl-CoA; Maleic acid; Butanal; (S)-Acetoin; Propan-2-ol; Vinylacetyl-CoA; Glutaconyl-1-CoA; Butanoylphosphate; 2-Hydroxyglutarate; (R,R)-Butane-2,3-diol; (S,S)-Butane-2,3-diol; 2-Hydroxyglutaryl-CoA; (R)-3-Hydroxybutanoyl-CoA; (R)-3-((R)-3-Hydroxybutanoyloxy)butanoate; (S)-2-Acetolactate; 1-Butanol; Poly-beta-hydroxybutyrate; 3-Butynoate; 3-Butyn-1-al; 3-Butyn-1-ol; 4-Hydroxybutyryl-CoA; Methyl acetate; meso-2,3-Butanediol; Propane; Butane

Related pathways
  Glycolysis / Gluconeogenesis; Citrate cycle (TCA cycle); Alanine, aspartate and glutamate metabolism; Arginine and proline metabolism; Pyruvate metabolism; Vitamin B6 metabolism
